NAD(+) biosynthesis in Marilutibacter penaei

Class: Cofactor biosynthesis. Proteins placed by automatic annotation (unreviewed entries).

Sub-pathway: quinolinate from L-kynurenine
Step 1 of 3: kynurenine 3-monooxygenase (EC 1.14.13.9). Genes: kmo (H4F99_12170, A0A7W3YEV2)
  L-kynurenine + NADPH + O2 + H(+) = 3-hydroxy-L-kynurenine + NADP(+) + H2O [RHEA:20545]
Step 2 of 3: kynureninase (EC 3.7.1.3). Genes: kynU (H4F99_12175, A0A7W3YFE0)
  3-hydroxy-L-kynurenine + H2O = 3-hydroxyanthranilate + L-alanine + H(+) [RHEA:25143]
  L-kynurenine + H2O = anthranilate + L-alanine + H(+) [RHEA:16813]
Step 3 of 3: 3-hydroxyanthranilate 3,4-dioxygenase (EC 1.13.11.6). Genes: nbaC (H4F99_12185, A0A7W3YFI2)
  3-hydroxyanthranilate + O2 = (2Z,4Z)-2-amino-3-carboxymuconate 6-semialdehyde [RHEA:17953]

Sub-pathway: nicotinate D-ribonucleotide from quinolinate
Step 1 of 1: nicotinate-nucleotide diphosphorylase (carboxylating) (EC 2.4.2.19). Genes: nadC (H4F99_06105, A0A7W3U360)
  nicotinate beta-D-ribonucleotide + CO2 + diphosphate = quinolinate + 5-phospho-alpha-D-ribose 1-diphosphate + 2 H(+) [RHEA:12733]

Sub-pathway: deamido-NAD(+) from nicotinate D-ribonucleotide
Step 1 of 1: nicotinate-nucleotide adenylyltransferase (EC 2.7.7.18). Genes: nadD (H4F99_13085, A0A7W3U5T2)
  nicotinate beta-D-ribonucleotide + ATP + H(+) = deamido-NAD(+) + diphosphate [RHEA:22860]

Sub-pathway: NAD(+) from deamido-NAD(+) (L-Gln route)
Step 1 of 1: NAD(+) synthase (glutamine-hydrolyzing) (EC 6.3.5.1). Genes: nadE (H4F99_08740, A0A7W3U458)
  deamido-NAD(+) + L-glutamine + ATP + H2O = L-glutamate + AMP + diphosphate + NAD(+) + H(+) [RHEA:24384]
